# Protein homeostasis > ubiquitin-proteasome system > ubiquitin-fold protein deconjugation > ubiquitin deconjugation > UCH deubiquitinase activities > deubiquitinase (UCH1/2)

Organism: Physcomitrium patens
Source: MapMan bin assignment (PLAZA 5.0)

Genes assigned to this bin (1):
- LOC112293868 (ubiquitin carboxyl-terminal hydrolase 2)

Identifier: 19.2.3.1.3.1
Parent bin: Protein homeostasis > ubiquitin-proteasome system > ubiquitin-fold protein deconjugation > ubiquitin deconjugation > UCH deubiquitinase activities
